Reactions with no subsystem in Acinetobacter colistiniresistens
Subsystem of 1217696.3 (emmamglass/ProbioticsAndWomensHealth), a genome-scale metabolic model of Acinetobacter colistiniresistens. It holds 97 reactions and 142 genes.
Identifiers like dal:Dalk_2742 are KEGG genes, often of other species, which seem to stand in for this genome's matching genes.

1. 3'(2'),5'-BISPHOSPHATE-NUCLEOTIDASE-RXN, EC 3.1.3.7
   Adenosine 3-5-bisphosphate + H2O => AMP + Phosphate  (cytosol)
   Genes: dal:Dalk_2742 or ads:FPL17_11655 or ads:FPL17_07385

2. dTDPglucose 4-epimerase, EC 5.1.3.2
   dTDPglucose <=> dTDP-galactose  (cytosol)
   Genes: ads:FPL17_06145 or dalk:DSCA_64060 or abm:ABSDF0082 or nmu:Nmul_A0427 or mtu:Rv0806c

3. Diphthine:ammonia ligase (ADP-forming), EC 6.3.1.14, 6.3.2.22
   Diphthine + ATP + NH3 <=> Diphthamide + ADP + Phosphate + H+  (cytosol)
   Genes: ads:FPL17_08215 or tpz:Tph_c22540

4. Pled, EC 2.7.7.65
   2 GTP <=> cdiGMP + 2 PPi + 2 H+  (cytosol)
   Genes: syj:D082_17190 or mbu:Mbur_2108 or wsu:WS0344 or cfon:HZU75_08135 or sbx:CA265_01480 or lsd:EMK97_18055 or smiz:4412673_01428 or gba:J421_2715 or micg:GJV80_17860 or swo:Swol_0600 or can:Cyan10605_3168 or fra:Francci3_2523 or agi:FSB73_00360 or rbs:RHODOSMS8_01342 or nap:C3L23_00405 or metm:MSMTP_1866 or tjr:TherJR_1765 or caby:Cabys_1654 or sdj:NCTC13534_02207 or sua:Saut_1873 or cbot:ATE48_17810 or msj:MSSAC_2753 or scl:sce2847 or pin:Ping_2916 or rul:UC8_25550 or hor:Hore_12380 or azm:DM194_07610

5. Phosphodiesterase (Misleading), EC 3.1.4.52
   H2O + cdiGMP <=> 5'-Phosphoguanylyl(3'->5')guanosine + H+  (cytosol)
   Genes: keu:S101446_00590

6. (S)-2-Acetolactate pyruvate-lyase (carboxylating), EC 2.2.1.6
   2-Hydroxyethyl-ThPP + Pyruvate <=> TPP + (2S)-2-hydroxy-2-methyl-3-oxobutanoate  (cytosol)
   Genes: ahl:AHTJS_13815 or ads:FPL17_11510

7. (S)-2-Aceto-2-hydroxybutanoate pyruvate-lyase (carboxylating), EC 2.2.1.6
   2-Oxobutyrate + 2-Hydroxyethyl-ThPP <=> 2-Aceto-2-hydroxybutanoate + TPP  (cytosol)
   Genes: ahl:AHTJS_13815 or ads:FPL17_11510

8. 2-Acetolactate pyruvate-lyase (carboxylating), EC 2.2.1.6
   Pyruvate + 2-Hydroxyethyl-ThPP <=> TPP + ALCTT  (cytosol)
   Genes: ahl:AHTJS_13815 or ads:FPL17_11510

9. Hydrogen Sulfide Nadp Oxidoreductase
   H2S + 3 H2O + NADP <=> Sulfite + NADPH + 5 H+  (cytosol)
   Genes: ads:FPL17_07920 or ads:FPL17_18215 or ads:FPL17_17965

10. O3-Acetyl-L-serine acetate-lyase (adding hydrogen sulfide), EC 2.5.1.47, 2.5.1.49
   H2S2O3 + O-Acetyl-L-serine + trdrd <=> Acetate + H+ + Sulfite + L-Cysteine + trdox  (cytosol)
   Genes: salo:EF888_15515 or ads:FPL17_15730 or pfla:Pflav_073950 or ads:FPL17_13300

11. acetate:[acyl-carrier-protein] ligase (AMP-forming), EC 6.2.1.35
   ATP + Acetate + ACP <=> PPi + AMP + H+ + Acetyl-ACP  (cytosol)

12. Protein biosynthesis
   0.5 L-Alanine + 0.25 L-Arginine + 0.5 L-Asparagine + 0.5 L-Aspartate + 0.05 L-Cysteine + 0.25 L-Glutamine + 0.5 L-Glutamate + 0.5 Glycine + 0.05 L-Histidine + 0.5 L-Isoleucine + 0.5 L-Leucine + 0.5 L-Lysine + 0.25 L-Methionine + 0.5 L-Phenylalanine + 0.25 L-Proline + 0.5 L-Serine + 0.5 L-Threonine + 0.05 L-Tryptophan + 0.25 L-Tyrosine + 0.5 L-Valine + H2O + 20 ATP => Protein biosynthesis + 20 ADP + 20 Phosphate  (cytosol)

13. Biomass Reaction
   0.4 Protein biosynthesis + 0.15 RNA transcription + 0.05 DNA replication + 0.05 Lipid + 0.2 Cofactor Pool + 20 H2O + 20 ATP => Biomass + 20 ADP + 20 Phosphate  (cytosol)

14. (5-L-Glutamyl)-Peptide:Se-Methylselenocysteine 5-Glutamyltransferase, EC 2.3.2.2
   Se-Methylselenocysteine + (5-L-Glutamyl)-peptide <=> 5-L-Glutamyl-Se-methylselenocysteine + Peptide  (cytosol)
   Genes: ads:FPL17_09650

15. gamma-glutamyltranspeptidase family protein, EC 2.3.2.2
   Leukotriene C4 + H2O <=> LTD4 + 2-Aminoglutaric acid  (cytosol)
   Genes: ads:FPL17_09650

16. Gamma Glutamyl Beta Aminopropiononitrile Amidohydrolase
   2-Aminoglutaric acid + H+ + L-3-Cyanoalanine => gamma-Glutamyl-3-aminopropiononitrile + H2O + CO2  (cytosol)
   Genes: ads:FPL17_09650

17. glutathione-disulfide reductase, EC 1.8.1.7
   NADH + H+ + Oxidized glutathione <=> NAD + 2 GSH  (cytosol)
   Genes: ads:FPL17_06020

18. NADH:(quinone-acceptor) oxidoreductase, EC 1.6.5.2
   Vitamin K + NADH + H+ <=> Reduced Vitamin K + NAD  (cytosol)
   Genes: ads:FPL17_05505 or cvi:CV_0290 or psea:WY02_26560 or ads:FPL17_18740 or ads:FPL17_16765 or dat:HRM2_16600 or esj:SJ05684_b55300 or nfl:COO91_09406 or ads:FPL17_10000

19. 4-amino-4-deoxy-alpha-L-arabinopyranosyl ditrans,octacis-undecaprenyl phosphate:KDO2-lipid A 4-amino-4-deoxy-alpha-L-arabinopyranosyltransferase, EC 2.4.2.43
   kdo2-lipid a + Undecaprenyl phosphate alpha-L-Ara4N <=> alpha-Kdo-(2->4)-alpha-Kdo-(2->6)-[4-P-L-Ara4N]-lipid A + (2Z,6Z,10Z,14Z,18Z,22Z,26Z,30Z,34E,38E)-3,7,11,15,19,23,27,31,35,39,43-undecamethyltetratetraconta-2,6,10,14,18,22,26,30,34,38,42-undecaen-1-yl phosphate  (cytosol)
   Genes: pmai:CF386_10920

20. UDP-glucose:ditrans,octacis-undecaprenyl-phosphate glucose phosphotransferase, EC 2.7.8.31
   (2Z,6Z,10Z,14Z,18Z,22Z,26Z,30Z,34E,38E)-3,7,11,15,19,23,27,31,35,39,43-undecamethyltetratetraconta-2,6,10,14,18,22,26,30,34,38,42-undecaen-1-yl phosphate + UDP-glucose <=> alpha-D-Glucopyranosyl-diphospho-ditrans,octacis-undecaprenol + UMP  (cytosol)
   Genes: nim:W01_08590

21. Undecaprenyl Phosphate-Alpha-L-Ara4N Transferase, EC 2.4.2.43
   Lipid IV(A) + Undecaprenyl phosphate alpha-L-Ara4N <=> Lipid IIA + (2Z,6Z,10Z,14Z,18Z,22Z,26Z,30Z,34E,38E)-3,7,11,15,19,23,27,31,35,39,43-undecamethyltetratetraconta-2,6,10,14,18,22,26,30,34,38,42-undecaen-1-yl phosphate  (cytosol)
   Genes: pmai:CF386_10920

22. Undecaprenyl Phosphate-Alpha-L-Ara4N Transferase, EC 2.4.2.43
   kdo2-lipid iva + Undecaprenyl phosphate alpha-L-Ara4N <=> 4'-alpha-L-Ara4N-alpha-KDO-(2->4)-alpha-KDO-(2->6)-lipid IVA + (2Z,6Z,10Z,14Z,18Z,22Z,26Z,30Z,34E,38E)-3,7,11,15,19,23,27,31,35,39,43-undecamethyltetratetraconta-2,6,10,14,18,22,26,30,34,38,42-undecaen-1-yl phosphate  (cytosol)
   Genes: pmai:CF386_10920

23. menaquinol:O2 oxidoreductase (H+-transporting), EC 1.10.3.12
   O2 + 2 Menaquinol <=> 2 H2O + 2 mql7  (cytosol)
   Genes: plv:ERIC2_c37910 or pvo:PVOR_12300 or bagr:BA6348_22850

24. rxn03282, EC 1.1.1.1
   5beta-Cholestane-3alpha,7alpha,26-triol + NAD <=> 3alpha,7alpha-Dihydroxy-5beta-cholestan-26-al + NADH + H+  (cytosol)
   Genes: bby:CY96_16445 or ads:FPL17_18750 or bcf:bcf_17305 or reh:H16_B1699 or ads:FPL17_06590 or bcg:BCG9842_B1741

25. 3alpha,7alpha-Dihydroxy-5beta-cholestan-26-al:NAD+ oxidoreductase, EC 1.2.1.3
   H2O + NAD + 3alpha,7alpha-Dihydroxy-5beta-cholestan-26-al <=> 3alpha,7alpha-Dihydroxy-5beta-cholestanate + NADH + 2 H+  (cytosol)
   Genes: rca:Rcas_0272 or sld:T261_0279 or bxe:Bxe_A0172

26. (R,R)-Tartrate Carboxy-Lyase (D-Glycerate-Forming), EC 4.1.1.73
   H+ + Tartrate => Glycerate + CO2  (cytosol)
   Genes: ads:FPL17_02675

27. Glycodeoxycholate amidohydrolase, EC 3.5.1.24
   Glycodeoxycholate + H2O <=> Deoxycholate + Glycine  (cytosol)
   Genes: pud:G9Q38_03850 or adp:NCTC12871_00060

28. ASPAROXO-RXN, EC 2.6.1.-
   Glyoxalate + L-Asparagine <=> Glycine + 2-Oxosuccinamate  (cytosol)

29. Taurodeoxycholate amidohydrolase, EC 3.5.1.24
   Taurodeoxycholate + H2O <=> Taurine + Deoxycholate  (cytosol)
   Genes: pud:G9Q38_03850 or adp:NCTC12871_00060

30. Se-Adenosylselenohomocysteine hydrolase, EC 3.3.1.1
   Se-Adenosylselenohomocysteine + H2O <=> Selenohomocysteine + Adenosine  (cytosol)
   Genes: ads:FPL17_08030

31. 4-(phosphonooxy)threonine:NAD oxidoreductase, EC 1.1.1.262
   NAD + 4-(Phosphonooxy)-threonine => NADH + CO2 + 3-Amino-2-oxopropyl phosphate  (cytosol)
   Genes: rhj:HZY79_12550 or ads:FPL17_17200

32. (FeFe)-hydrogenase, EC 1.12.7.2, 1.12.99.-
   2 H+ + 2 Reducedferredoxin <=> H2 + 2 Oxidizedferredoxin  (cytosol)
   Genes: emi:Emin_1130 or atm:ANT_22050 or ctc:CTC_02417

33. rxn41598_c, EC 1.18.6.2
   40 H2O + 40 ATP + N2 + 12 Reduced-ferredoxins <=> 40 ADP + 40 Phosphate + 2 NH3 + 26 H+ + 3 H2 + 12 Oxidized-ferredoxins  (cytosol)

34. Udp Glucose Nad 6 Oxidoreductase
   H2O + NAD + UDP-glucose => NADH + 4 H+ + UDPglucuronate  (cytosol)
   Genes: ads:FPL17_17605 or ads:FPL17_13875

35. Malate Oxidase, EC 1.1.3.3
   O2 + L-Malate => H2O2 + Oxaloacetate  (cytosol)
   Genes: ads:FPL17_10740

36. ATP:N-acetyl-D-glucosamine 1-phosphotransferase, EC 2.7.1.162
   ATP + N-Acetyl-beta-D-glucosamine <=> 2-acetamido-2-deoxy-1-O-phosphonato-alpha-D-glucopyranose + ADP + H+  (cytosol)
   Genes: pdt:Prede_2170 or ads:FPL17_04155 or labp:FJ695_01545

37. Methanol Hydrogen Peroxide Oxidoreductase, EC 1.11.1.21, 1.11.1.6, 1.11.1.7
   H2O2 + Methanol => 2 H2O + Formaldehyde  (cytosol)
   Genes: ads:FPL17_12140 or sauo:BV401_39280 or ads:FPL17_14785

38. Dihydrolipoamide Dehydrogenase, EC 1.8.1.4
   NAD + Dihydrolipoamide <=> Lipoamide + NADH + H+  (cytosol)
   Genes: ahl:AHTJS_04040

39. PYRUVATEDECARB-RXN, EC 1.2.4.1
   Pyruvate + H+ + Lipoamide => CO2 + S-Acetyldihydrolipoamide  (cytosol)
   Genes: ads:FPL17_15150

40. N-Acetylmuramoyl-Ala amidohydrolase, EC 3.5.1.28
   N-Acetylmuramoyl-Ala + H2O <=> N-Acetyl-D-muramoate + L-Alanine  (cytosol)
   Genes: psy:PCNPT3_02190 or ssp:SSP2357 or non:NOS3756_29020 or spdr:G6053_23675 or rst:ATY39_07855 or jeh:EJN90_06415

41. Fructokinase, EC 2.7.1.1, 2.7.1.4
   ATP + D-Fructose <=> D-fructose-6-phosphate + ADP + H+  (cytosol)
   Genes: micg:GJV80_01630 or bme:BMEI1779

42. [enzyme]-S-sulfanylcysteine:tRNA-uridine sulfurtransferase(ATP-hydrolysing), EC 2.8.1.4
   tRNA uridine + C15812 + ATP <=> tRNA containing s2U + C15811 + PPi + AMP  (cytosol)
   Genes: rrd:RradSPS_1358 or fph:Fphi_1863 or ads:FPL17_01905

43. acetyl-CoA:phosphinothricin N-acetyltransferase, EC 2.3.1.183
   L-2-Amino-4-(hydroxymethylphosphinyl)butanoate + Acetyl-CoA <=> N-Acetylphinothricin + CoA + H+  (cytosol)
   Genes: salj:SMD11_5982

44. tRNA containing 5-carboxymethylaminomethyl-2-thiouridine:oxygenoxidoreductase, EC 1.5.3.-
   tRNA containing cnm5s2U + H2O + O2 <=> tRNA containing 5-aminomethyl-2-thiouridine + H2O2 + Glyoxalate  (cytosol)
   Genes: ads:FPL17_11675

45. S-adenosyl-L-methionine:tRNA 5-methylaminomethyl-2-thiouridinemethyltransferase, EC 2.1.1.61
   tRNA containing 5-aminomethyl-2-thiouridine + S-Adenosyl-L-methionine <=> tRNA containing 5-methylaminomethyl-2-thiouridylate + S-Adenosyl-homocysteine + H+  (cytosol)
   Genes: ads:FPL17_11675

46. ATP:adenylylsulfate 3'-phosphotransferase, EC 2.7.1.25
   ATP + Adenylylselenate <=> 3'-Phosphoadenylylselenate + ADP + H+  (cytosol)
   Genes: nja:NSJP_1464 or alus:STSP2_00020 or aper:A0U91_02320 or ccro:CMC5_000800

47. CTP:tRNA cytidylyltransferase, EC 2.7.7.72
   tRNA with a 3' cytidine + CTP <=> tRNA with a 3' CC + PPi + H+  (cytosol)
   Genes: ads:FPL17_08055 or cthm:CFE_1172 or mkc:kam1_162

48. ATP:tRNA adenylyltransferase, EC 2.7.7.72
   tRNA with a 3' CC + ATP <=> tRNA with a 3' CCA end + PPi + H+  (cytosol)
   Genes: ads:FPL17_08055 or cthm:CFE_1172 or mkc:kam1_162

49. Monocarboxylic acid amide amidohydrolase, EC 3.5.1.4
   Monocarboxylic acid amide + H2O <=> NH3 + Carboxylic acid  (cytosol)
   Genes: lagg:B0E33_10030 or ads:FPL17_06420 or ads:FPL17_09155

50. 2-Acylglycerol Acylhydrolase, EC 3.1.1.23
   2-Glyceride + H2O <=> Carboxylic acid + H+ + Glycerol  (cytosol)
   Genes: bmar:HF888_03205

51. cardiolipin synthase (periplasmic, n-C18:0)
   2 Phosphatidylglycerol dioctadecanoyl <=> cardiolipin tetraoctadecanoyl + Glycerol  (cytosol)

52. cardiolipin hydrolase (periplasm, n-C18:0)
   cardiolipin tetraoctadecanoyl + H2O <=> 1,2-dioctadecanoyl-sn-glycerol 3-phosphate + Phosphatidylglycerol dioctadecanoyl  (cytosol)

53. Phospholipase A2 (phosphatidate, n-C18:0) (periplasm), EC 3.1.1.4
   1,2-dioctadecanoyl-sn-glycerol 3-phosphate + H2O <=> ocdca + 1-octadecanoyl-sn-glycerol 3-phosphate + 2 H+  (cytosol)

54. Lysophospholipase L1 (2-acylglycerophosphotidate, n-C18:0) (periplasm), EC 3.1.1.5
   H2O + 1-octadecanoyl-sn-glycerol 3-phosphate <=> H+ + Glycerol-3-phosphate + ocdca  (cytosol)

55. Phosphatidylglycerol synthase (n-C16:0), EC 2.7.8.5
   CDP-1,2-dihexadecanoylglycerol + Glycerol-3-phosphate <=> CMP + Phosphatidylglycerophosphate dihexadecanoyl  (cytosol)

56. Lipid composition
   0.005 Phosphatidylglycerophosphate ditetradecanoyl + 0.005 Phosphatidylglycerophosphate dihexadecanoyl + 0.005 Phosphatidylglycerol dioctadecanoyl + 0.005 Diglucosyl-1,2 dipalmitoylglycerol + 0.005 Diglucosyl-1,2 dimyristoylglycerol + 0.005 Monoglucosyl-1,2 dipalmitoylglycerol + 0.005 Monoglucosyl-1,2 dimyristoylglycerol => Lipid  (cytosol)

57. Lysophospholipase L2 (2-acylglycerophosphotidate, n-C16:0), EC 3.1.1.5
   H2O + 2-hexadecanoyl-sn-glycerol 3-phosphate <=> 2 H+ + Glycerol-3-phosphate + Palmitate  (cytosol)

58. Phosphatidylglycerol synthase (n-C14:0), EC 2.7.8.5
   Glycerol-3-phosphate + CDP-1,2-ditetradecanoylglycerol <=> CMP + Phosphatidylglycerophosphate ditetradecanoyl  (cytosol)

59. glycerol-3-phosphate acyltransferase (C14:0), EC 2.3.1.15
   Glycerol-3-phosphate + Myristoyl-ACP <=> ACP + 1-tetradecanoyl-sn-glycerol 3-phosphate  (cytosol)

60. 1-tetradecanoyl-sn-glycerol 3-phosphate O-acyltransferase (n-C14:0), EC 2.3.1.51
   1-tetradecanoyl-sn-glycerol 3-phosphate + H+ + Myristoyl-ACP <=> 1,2-ditetradecanoyl-sn-glycerol 3-phosphate + ACP  (cytosol)

61. CDP-Diacylglycerol pyrophostatase (n-C14:0), EC 3.6.1.26
   CDP-1,2-ditetradecanoylglycerol + H2O <=> 1,2-ditetradecanoyl-sn-glycerol 3-phosphate + CMP + H+  (cytosol)

62. diacylglycerol kinase (n-C14:0), EC 2.7.1.107
   1,2-Diacyl-sn-glycerol ditetradecanoyl + ATP <=> ADP + 1,2-ditetradecanoyl-sn-glycerol 3-phosphate  (cytosol)

63. Phospholipase A1 (phosphatidate, n-C16:0) (periplasm), EC 3.1.1.32
   1,2-dihexadecanoyl-sn-glycerol 3-phosphate + H2O <=> 2-hexadecanoyl-sn-glycerol 3-phosphate + H+ + Palmitate  (cytosol)

64. 2-Propyn-1-al:NAD+ oxidoreductase, EC 1.2.1.3
   2-Propyn-1-al + H2O + NAD <=> Propynoate + NADH + 2 H+  (cytosol)
   Genes: rca:Rcas_0272 or sld:T261_0279 or bxe:Bxe_A0172

65. Protein N6 Octanoyl Lysine Sulfur Sulfurtransferase
   2 S + S-Adenosyl-L-methionine + Protein N6-(octanoyl)lysine <=> Protein N6-(lipoyl)lysine + L-Methionine + H+ + 5'-Deoxyadenosine  (cytosol)
   Genes: ads:FPL17_03300

66. Nicotinate Nucleotide Pyrophosphate Phosphoribosyltransferase Carboxylating
   3 Quinolinate + H+ + 5 PRPP => 13 CO + 6 PPi + 3 Nicotinate ribonucleotide  (cytosol)
   Genes: ahl:AHTJS_16490

67. Atp:L-Selenomethione S-Adenosyltransferase, EC 2.5.1.6
   H2O + ATP + Selenomethionine <=> Se-Adenosylselenomethionine + Phosphate + PPi + H+  (cytosol)
   Genes: ads:FPL17_06865

68. 1.3.1.10-RXN, EC 1.3.1.104, 1.3.1.39
   Acyl-[acyl-carrier protein] + NADP <=> trans-2,3-Dehydroacyl-[acyl-carrier protein] + NADPH + H+  (cytosol)
   Genes: ads:FPL17_11570

69. Aconitate Hydratase, Glyoxysome, EC 4.2.1.3
   Citrate <=> Isocitrate  (cytosol)
   Genes: ads:FPL17_03570 or ads:FPL17_11385 or psc:A458_11605 or hyf:DTO96_101282

70. Acetaldehyde oxime hydro-lyase, EC 4.99.1.5
   Aldoxime <=> H2O + R-CN  (cytosol)
   Genes: noh:G5V57_16060

71. Plastoquinol:oxidized-plastocyanin oxidoreductase, EC 1.10.9.1
   Plastoquinol-9 + 2 Oxidized plastocyanin <=> Plastoquinone A + 2 Reduced plastocyanin + 2 H+  (cytosol)
   Genes: amr:AM1_0450

72. Plastoquinol:oxidized-plastocyanin oxidoreductase, EC 1.10.9.1
   Plastoquinol-1 + 2 Oxidized plastocyanin <=> Plastoquinone-1 + 2 H+ + 2 Reduced plastocyanin  (cytosol)
   Genes: amr:AM1_0450

73. 4-Carboxy-4-hydroxy-2-oxoadipate hydro-lyase, EC 4.2.1.80
   4-Carboxy-4-hydroxy-2-oxoadipate <=> 4-Carboxy-2-oxo-3-hexenedioate + H2O  (cytosol)
   Genes: ebw:BWG_0239

74. 4-Carboxy-2-oxo-3-hexenedioate delta2,delta4-2-oxo,delta3-isomerase, EC 5.3.3.10
   4-Carboxy-2-oxo-3-hexenedioate <=> 4-Carboxy-2-hydroxyhexa-2,4-dienedioate  (cytosol)
   Genes: ads:FPL17_07590

75. N-acyl-L-homoserine-lactone lactonohydrolase, EC 3.1.1.81
   N-Acyl-L-homoserine lactone + H2O <=> N-Acyl-L-homoserine + H+  (cytosol)
   Genes: cia:BEN51_04955

76. Histidinol dehydrogenase, EC 1.1.1.23
   H2O + 2 NAD + L-Histidinol <=> 2 NADH + 3 H+ + L-Histidine  (cytosol)
   Genes: ahl:AHTJS_12905

77. 2-dehydro-L-idonate:NADP+ 5-oxidoreductase, EC 1.1.1.274
   2-Dehydro-D-galactonate + NADP <=> 2,5-diketo-D-gluconate + NADPH + H+  (cytosol)
   Genes: cceu:CBR64_05595

78. ATP:sedoheptulose 1-phosphotransferase, EC 2.7.1.3
   beta-D-Sedoheptulose + ATP <=> Sedoheptulose 1-phosphate + ADP + H+  (cytosol)
   Genes: hmar:HVMH_1610

79. tRNA-guanine:queuine tRNA-ribosyltransferase, EC 2.4.2.29
   Base Q + tRNA guanine <=> tRNA queuine + Guanine  (cytosol)
   Genes: ajn:BVL33_14740 or psf:PSE_3210

80. RNA transcription
   0.5 CTP + 0.5 UTP + 2 ATP + 0.5 GTP + H2O => RNA transcription + 2 ADP + 2 Phosphate + PPi  (cytosol)

81. DNA replication
   dATP + 0.5 dCTP + TTP + 0.5 dGTP + 4 ATP + H2O => DNA replication + 4 ADP + 4 Phosphate + PPi  (cytosol)

82. Cofactor Pool
   0.005 Mn2+ + 0.005 Na+ + 0.005 Ca2+ + 0.005 K+ + 0.005 BIOT + 0.005 PAN + 0.005 Pyridoxol + 0.005 Folate + 0.005 Nicotinamide + 0.005 ABEE + 0.005 Riboflavin + 0.005 Thiamin + 0.005 Co2+ + 0.005 Mg + 0.005 Fe2+ + 0.005 Cl- + 0.005 Acetyl-CoA + 0.0005 CoA + 0.0005 FAD + 0.005 NAD + 0.005 NADH + 0.005 NADP + 0.005 NADPH + 0.005 ATP + 0.005 ADP + 0.5 Phosphate + 0.005 PPi + 0.005 GTP + 0.005 GDP => Cofactor Pool  (cytosol)

83. palmitoyl-UDP-glucosyltransferase (monoglucosyl)
   1,2-Diacyl-sn-glycerol dihexadecanoyl + UDP-glucose <=> UDP + Monoglucosyl-1,2 dipalmitoylglycerol  (cytosol)

84. palmitoyl-UDP-glucosyltransferase (diglucosyl)
   UDP-glucose + Monoglucosyl-1,2 dipalmitoylglycerol <=> UDP + Diglucosyl-1,2 dipalmitoylglycerol  (cytosol)

85. rxn01267
   H+ + Quinolinate => CO2 + Niacin  (cytosol)

86. myristoyl-UDP-glucosyltransferase (monoglucosyl)
   UDP-glucose + 1,2-Diacyl-sn-glycerol ditetradecanoyl <=> UDP + Monoglucosyl-1,2 dimyristoylglycerol  (cytosol)

87. myristoyl-UDP-glucosyltransferase (diglucosyl)
   UDP-glucose + Monoglucosyl-1,2 dimyristoylglycerol <=> UDP + Diglucosyl-1,2 dimyristoylglycerol  (cytosol)

88. Sodium Pump, EC 3.6.3.9, 7.2.2.l
   3 Na+ [extracellular] + H2O [extracellular] + ATP [cytosol] + 2 K+ [extracellular] <=> ADP [cytosol] + Phosphate [cytosol] + H+ [cytosol] + 2 K+ [cytosol] + 3 Na+ [cytosol]

89. CDP-Diacylglycerol pyrophostatase (n-C16:0), EC 3.6.1.26
   CDP-1,2-dihexadecanoylglycerol + H2O <=> CMP + H+ + 1,2-dihexadecanoyl-sn-glycerol 3-phosphate  (cytosol)

90. diacylglycerol kinase (n-C16:0), EC 2.7.1.107
   ATP + 1,2-Diacyl-sn-glycerol dihexadecanoyl <=> ADP + 1,2-dihexadecanoyl-sn-glycerol 3-phosphate  (cytosol)

91. Hydrogen selenide:NADP+ oxidoreductase, EC 1.8.1.2
   3 H2O + 3 NADPH + Selenide <=> 3 NADP + 10 H+ + Selenite  (cytosol)

92. Cytochrome C Oxidase, EC 1.7.2.1, 1.9.3.1
   4 Cytochrome c2+ + O2 + 4 H+ <=> 4 Cytochrome c3+ + 2 H2O  (cytosol)
   Genes: pow:IJ21_44530 or hhy:Halhy_4875

93. Nitrite:(acceptor) oxidoreductase, EC 1.7.99.4
   H2O + Nitrite + 2 Cytochrome c3+ <=> Nitrate + 3 H+ + 2 Cytochrome c2+  (cytosol)
   Genes: ads:FPL17_06370 or maga:Mag101_03755

94. biotin carboxylase, EC 6.3.4.14
   Holo-[carboxylase] + ATP + H2CO3 <=> Carboxybiotin-carboxyl-carrier protein + ADP + Phosphate + H+  (cytosol)
   Genes: ads:FPL17_06410 or alc:OTEC02_12085

95. Acetyl-Coa Carboxylase (Biotin-Dependent), EC 6.4.1.2
   Acetyl-CoA + Carboxybiotin-carboxyl-carrier protein <=> Malonyl-CoA + Holo-[carboxylase]  (cytosol)
   Genes: ads:FPL17_11095 or ads:FPL17_17830

96. B-Ketoacyl Synthetase (Palmitate, N-C16:0)
   14 NADPH + Acetyl-CoA + 20 H+ + 7 Malonyl-CoA => 6 H2O + 14 NADP + 8 CoA + 7 CO2 + Palmitate  (cytosol)

97. B-Ketoacyl Synthetase (Octadecanoate)
   16 NADPH + Acetyl-CoA + 23 H+ + 8 Malonyl-CoA => 7 H2O + 16 NADP + 9 CoA + 8 CO2 + ocdca  (cytosol)